A KEGG organism pathway
Organism: Paenibacillus polysaccharolyticus WG01
Projected from a reference pathway through KEGG orthologs, so not all of it need apply to this organism.
Only part of this genome's gene assignments is listed here.

Reactions:
Acetyl-[acyl-carrier protein] + Malonyl-[acyl-carrier protein] => Acetoacetyl-[acp]. Acetyl-[acyl-carrier protein] + Malonyl-[acyl-carrier protein] <=> Acetoacetyl-[acp] + CO2 + Acyl-carrier protein (R04355, EC 2.3.1.179). Catalysed by 3-oxoacyl-[acyl-carrier-protein] synthase II: fabF_2 (ACBP56_21520).
Butyryl-[acp] + Malonyl-[acyl-carrier protein] => 3-Oxohexanoyl-[acp]. Butyryl-[acp] + Malonyl-[acyl-carrier protein] <=> 3-Oxohexanoyl-[acp] + CO2 + Acyl-carrier protein (R04952, EC 2.3.1.179). Catalysed by 3-oxoacyl-[acyl-carrier-protein] synthase II: fabF_2.
Hexanoyl-[acp] + Malonyl-[acyl-carrier protein] => 3-Oxooctanoyl-[acp]. Hexanoyl-[acp] + Malonyl-[acyl-carrier protein] <=> 3-Oxooctanoyl-[acp] + CO2 + Acyl-carrier protein (R04957, EC 2.3.1.179). Catalysed by 3-oxoacyl-[acyl-carrier-protein] synthase II: fabF_2.
Octanoyl-[acp] + Malonyl-[acyl-carrier protein] => 3-Oxodecanoyl-[acp]. Octanoyl-[acp] + Malonyl-[acyl-carrier protein] <=> 3-Oxodecanoyl-[acp] + CO2 + Acyl-carrier protein (R04960, EC 2.3.1.179). Catalysed by 3-oxoacyl-[acyl-carrier-protein] synthase II: fabF_2.
Decanoyl-[acp] + Malonyl-[acyl-carrier protein] => 3-Oxododecanoyl-[acp]. Decanoyl-[acp] + Malonyl-[acyl-carrier protein] <=> 3-Oxododecanoyl-[acp] + CO2 + Acyl-carrier protein (R04963, EC 2.3.1.179). Catalysed by 3-oxoacyl-[acyl-carrier-protein] synthase II: fabF_2.
Dodecanoyl-[acyl-carrier protein] + Malonyl-[acyl-carrier protein] => 3-Oxotetradecanoyl-[acp]. Dodecanoyl-[acyl-carrier protein] + Malonyl-[acyl-carrier protein] <=> 3-Oxotetradecanoyl-[acp] + CO2 + Acyl-carrier protein (R04726, EC 2.3.1.179). Catalysed by 3-oxoacyl-[acyl-carrier-protein] synthase II: fabF_2.
Tetradecanoyl-[acp] + Malonyl-[acyl-carrier protein] => 3-Oxohexadecanoyl-[acp]. Tetradecanoyl-[acp] + Malonyl-[acyl-carrier protein] <=> 3-Oxohexadecanoyl-[acp] + CO2 + Acyl-carrier protein (R04968, EC 2.3.1.179). Catalysed by 3-oxoacyl-[acyl-carrier-protein] synthase II: fabF_2.
Acetyl-CoA <=> Malonyl-CoA. ATP + Acetyl-CoA + HCO3- <=> ADP + Orthophosphate + Malonyl-CoA (R00742, EC 6.4.1.2). Catalysed by acetyl-CoA carboxylase, biotin carboxylase subunit: accC (ACBP56_36470).
Acyl-[acyl-carrier protein] + Malonyl-[acyl-carrier protein] => 3-Oxoacyl-[acyl-carrier protein]. Acyl-[acyl-carrier protein] + Malonyl-[acyl-carrier protein] <=> 3-Oxoacyl-[acyl-carrier protein] + CO2 + Acyl-carrier protein (R02768, EC 2.3.1.179). Catalysed by 3-oxoacyl-[acyl-carrier-protein] synthase II: fabF_2.
Hexadecanoyl-[acp] + Malonyl-[acyl-carrier protein] => 3-Oxostearoyl-[acp]. Hexadecanoyl-[acp] + Malonyl-[acyl-carrier protein] <=> 3-Oxostearoyl-[acp] + Acyl-carrier protein + CO2 (R07762, EC 2.3.1.179). Catalysed by 3-oxoacyl-[acyl-carrier-protein] synthase II: fabF_2.

Name of this pathway: Fatty acid biosynthesis - Paenibacillus polysaccharolyticus WG01
KEGG pathway ppos00061
Class: Metabolism > Lipid metabolism
